EIF5A hypusination in Leishmania tarentolae

Class: Protein modification. Proteins placed by automatic annotation (unreviewed entries).

Member: deoxyhypusine monooxygenase (EC 1.14.99.29). Genes: LtaPh_2620400 (A0A640KKI7)
  [eIF5A protein]-deoxyhypusine + AH2 + O2 = [eIF5A protein]-hypusine + A + H2O [RHEA:14101]
